EMBL GEMs Actinomadura latina NBRC 106108: Glyoxylate and dicarboxylate metabolism
Organism: Actinomadura latina NBRC 106108
3 reactions and 6 genes.
The model file names no subsystems; reactions are grouped by the subsystem or pathway that their identifiers have in BiGG, VMH, KEGG or MetaCyc, so a group may be only a fragment of its pathway.

- Glycolate + O2 => Glyoxylate + Hydrogen peroxide in the cytosol. Glycolate oxidase (EC 1.1.3.15), encoded by WP_067632911.1 or (WP_067631860.1 and WP_067631862.1 and WP_067631863.1).
- Glyoxylate + H2O + NAD+ => 2 H+ + NADH + Oxalate in the cytosol. Glyoxylate oxidase, encoded by WP_067640038.1.
- Glycine + H2O + O2 => Glyoxylate + Hydrogen peroxide + Ammonium in the cytosol. Glycine oxidase (EC 1.4.3.19, 1.4.3.3), encoded by WP_067640599.1.